Gut microbiome atlas model msp_0595: Ubiquinone and other terpenoid-quinone biosynthesis
Organism: Cryptobacterium sp. CAG:338 (metagenomic species pangenome msp_0595)
15 reactions.
The model file names no subsystems; reactions are grouped by the subsystem or pathway that their identifiers have in BiGG, VMH, KEGG or MetaCyc, so a group may be only a fragment of its pathway.

1. L-Tyrosine:2-oxoglutarate aminotransferase, EC 2.6.1.1, 2.6.1.1, 2.6.1.9, 2.6.1.5, 2.6.1.57, 2.6.1.9
   2-Oxoglutarate + L-Tyrosine <=> L-Glutamate + p-hydroxyphenylpyruvate  (cytosol)

2. chorismate pyruvate-lyase (4-hydroxybenzoate-forming), EC 4.1.3.40
   Chorismate => Pyruvate + 4-Hydroxybenzoate  (cytosol)

3. Chorismate hydroxymutase, EC 5.4.4.2, 5.4.99.6
   Chorismate <=> Isochorismate  (cytosol)

4. 2-succinyl-5-enolpyruvyl-6-hydroxy-3-cyclohexene-1-carboxylate, EC 2.2.1.9
   2-Oxoglutarate + H+ + Isochorismate => CO2 + 2-Succinyl-5-enolpyruvyl-6-hydroxy-3-cyclohexene-1-carboxylate  (cytosol)

5. 2-succinyl-6-hydroxy-2,4-cyclohexadiene-1-carboxylate synthase, EC 4.2.99.20
   2-Succinyl-5-enolpyruvyl-6-hydroxy-3-cyclohexene-1-carboxylate => Pyruvate + SHCHC  (cytosol)

6. O-succinylbenzoate-CoA synthase, EC 4.2.1.-, 4.2.1.113
   SHCHC => H2O + Succinylbenzoate  (cytosol)

7. O-Succinylbenzoate:CoA ligase (AMP-forming), EC 6.2.1.26
   ATP + CoA + H+ + Succinylbenzoate => PPi + AMP + Succinylbenzoyl-CoA  (cytosol)

8. rxn05024, EC 4.1.3.36
   H+ + Succinylbenzoyl-CoA => H2O + 1,4-Dihydroxy-2-naphthoyl-CoA  (cytosol)

9. rxn05023, EC 3.1.2.-
   H2O + 1,4-Dihydroxy-2-naphthoyl-CoA => CoA + H+ + 1-4-Dihydroxy-2-naphthoate  (cytosol)

10. rxn04673, EC 2.5.1.-
   1-4-Dihydroxy-2-naphthoate + Phytyl diphosphate => CO2 + PPi + H+ + Demethylphylloquinone  (cytosol)

11. rxn04674, EC 2.1.1.-
   S-Adenosyl-L-methionine + Demethylphylloquinone => S-Adenosyl-homocysteine + H+ + Vitamin K1  (cytosol)

12. Octaprenyl-hydroxybenzoate decarboxylase, EC 4.1.1.-
   H+ + 3-Octaprenyl-4-hydroxybenzoate => CO2 + 2-Octaprenylphenol  (cytosol)

13. rxn03397, EC 2.1.1.-
   S-Adenosyl-L-methionine + 2-Octaprenyl-6-methoxy-1,4-benzoquinone => S-Adenosyl-homocysteine + H+ + 2-Octaprenyl-3-methyl-6-methoxy-1,4-benzoquinone  (cytosol)

14. s-adenosylmethione:2-demethylmenaquinol methyltransferase, EC 2.1.1.-
   S-Adenosyl-L-methionine + H+ + 2dmmq7 => S-Adenosyl-homocysteine + mql7  (cytosol)

15. rxn11642, EC 4.1.1.-
   CO2 + 2-Polyprenylphenol <=> H+ + 4-Hydroxy-3-polyprenylbenzoate  (cytosol)